Glial cell differentiation
Organism: Gallus gallus. WikiPathways WP2276.
This pathway was inferred from Homo sapiens pathway WP2276.gpml (WP2276_r141767) with a 87.0% conversion rate.
Classified as: neural cell; stem cell; neuronal stem cell; signaling pathway pertinent to development; glial cell; oligodendrocyte precursor cell; signaling pathway

Glial cells, consisting of microglia, astrocytes, and oligodendrocyte lineage cells as their major components, constitute a large fraction of the mammalian brain. Originally considered as purely non-functional glue for neurons, decades of research have highlighted the importance as well as further functions of glial cells. Source: 10.3389/fncel.2017.00024.

Proteins on this pathway have targeted assays available via the CPTAC Assay Portal

Steps of the pathway:
- GAP43 leads to Neural stem cell (PMID 12106454)
- Hypoxia inhibits Glial cell differentiation (PMID 21953180)
- Glial cell differentiation leads to Glial cell differentiation
- gga-mir-206 inhibits TPPP (PMID 19606501)
- TPPP leads to Glial cell differentiation (PMID 19606501)
- Axon myelination leads to Axon myelination

Also drawn, without a connecting line: MBP; PLP1; MAG; CNP; MSN

Gene products (7): PLP1, CNP, TPPP, gga-mir-206, GAP43, MSN, MBP

Diagram labels: Downregulation; Myelin proteins; Oligodendrocyte progenitor; Filopodia extension
References:
- Curtis R et al. (1991) Down-regulation of GAP-43 During Oligodendrocyte Development and Lack of Expression by Astrocytes In Vivo: Implications for Macroglial Differentiation. Eur J Neurosci. PMID 12106454
- Lehotzky A et al. (2010) Tubulin polymerization-promoting protein (TPPP/p25) is critical for oligodendrocyte differentiation. Glia. PMID 19606501
- Cai J et al. (2012) Mouse intermittent hypoxia mimicking apnoea of prematurity: effects on myelinogenesis and axonal maturation. J Pathol. PMID 21953180